2529380.3 (emmamglass/ProbioticsAndWomensHealth): Inositol phosphate metabolism
Organism: Kosakonia quasisacchari
6 reactions and 8 genes.
The model file names no subsystems; reactions are grouped by the subsystem or pathway that their identifiers have in BiGG, VMH, KEGG or MetaCyc, so a group may be only a fragment of its pathway.
Gene identifiers with a prefix, such as nen:NCHU2750_52650, appear to be sequence matches in KEGG and can belong to other species.

1. D-Chiro-Inositol:Nad+ Oxidoreductase, EC 1.1.1.18, 1.1.1.369
   (+)-chiro-inositol + NAD <-> (2R,3R,4S,5S,6R)-2,3,4,5,6-pentahydroxycyclohexanone + NADH + H+  (cytosol)
   Genes: nen:NCHU2750_52650

2. Scyllo-Inositol:Nad+ Oxidoreductase, EC 1.1.1.-, 1.1.1.370
   scyllo-Inositol + NAD <-> NADH + H+ + 2-Inosose  (cytosol)
   Genes: fpn:ABE65_005640

3. scyllo-inositol:NADP+ oxidoreductase, EC 1.1.1.-, 1.1.1.371
   NADP + scyllo-Inositol <-> NADPH + H+ + 2-Inosose  (cytosol)
   Genes: hhy:Halhy_3846 or pay:PAU_02122 or bthv:CQJ30_16965

4. 6-Phytase, EC 3.1.3.26, 3.1.3.62
   Phytate + H2O <-> Inositol 1,2,3,5,6-pentakisphosphate + Phosphate  (cytosol)
   Genes: ksa:C813_02725

5. 1D-myo-Inositol 1-phosphate phosphohydrolase, EC 3.1.3.25
   Inositol 1-phosphate + H2O -> Phosphate + L-Inositol  (cytosol)
   Genes: enr:H650_08490 or enr:H650_17020

6. 1D-myo-Inositol 4-phosphate phosphohydrolase, EC 3.1.3.25
   Inositol 4-phosphate + H2O -> Phosphate + L-Inositol  (cytosol)
   Genes: enr:H650_08490 or enr:H650_17020

Genes: nen:NCHU2750_52650, fpn:ABE65_005640, hhy:Halhy_3846, pay:PAU_02122, bthv:CQJ30_16965, ksa:C813_02725, enr:H650_08490, enr:H650_17020